MapMan bin: Nucleotide metabolism > pyrimidines
Species: Physcomitrium patens
Database: MapMan bin assignment (MapMan store resource 542)
Identifier: 6.2
Parent bin: Nucleotide metabolism
Child terms with annotated genes: Nucleotide metabolism > pyrimidines > de novo biosynthesis (14); Nucleotide metabolism > pyrimidines > salvage pathway (7); Nucleotide metabolism > pyrimidines > phosphotransfers (9); Nucleotide metabolism > pyrimidines > catabolism (11)

Nucleotide metabolism > pyrimidines > de novo biosynthesis (14):
- pp3s46_240v3.1
- pp3c11_8230v3.1
- pp3c2_19430v3.1
- pp3c13_8930v3.1
- pp3c3_13060v3.1
- pp3c9_12870v3.1
- pp3c11_11760v3.1
- pp3c1_18250v3.1
- pp3c1_7810v3.1
- pp3c13_16830v3.1
- pp3c12_20560v3.1
- pp3c15_6200v3.1
- pp3c3_16990v3.1
- pp3c7_8810v3.1

Nucleotide metabolism > pyrimidines > salvage pathway (7):
pp3c15_5700v3.1 pp3c18_8810v3.1 pp3c21_7820v3.1 pp3c22_13790v3.1 pp3c9_24300v3.1 pp3c9_5950v3.1 pp3s92_20v3.1

Nucleotide metabolism > pyrimidines > phosphotransfers (9):
- pp3c23_10070v3.1
- pp3c1_4090v3.1
- pp3c20_22890v3.1
- pp3c2_32010v3.1
- pp3c4_19940v3.1
- pp3c15_3780v3.1
- pp3c11_9650v3.1
- pp3c9_4500v3.1
- pp3c21_16350v3.1

Nucleotide metabolism > pyrimidines > catabolism (11):
pp3c20_21870v3.1 pp3c10_22930v3.1 pp3c1_4510v3.1 pp3c24_19320v3.1 pp3c11_5250v3.1 pp3c21_8650v3.1 pp3c3_36650v3.1 pp3c23_13670v3.1 pp3c15_14160v3.1 pp3c7_23670v3.1 pp3c1_24570v3.1
